Purine biosynthesis in Desulfovibrio desulfuricans IC1

Genome GCF_017815575.1 (Thermodesulfobacteriota); 15 of 20 orthologous groups present.

- PurF, Glutamine phosphoribosylpyrophosphate amidotransferase (COG0034; EC 2.4.2.14): J8J02_RS14865 (WP_209818350.1, 467 aa)
  5-phospho-beta-D-ribosylamine + L-glutamate + diphosphate = 5-phospho-alpha-D-ribose 1-diphosphate + L-glutamine + H2O
- PurD, Phosphoribosylamine-glycine ligase (COG0151; EC 6.3.4.13): J8J02_RS14220 (WP_022658907.1, 428 aa)
  5-phospho-beta-D-ribosylamine + glycine + ATP = N(1)-(5-phospho-beta-D-ribosyl)glycinamide + ADP + phosphate + H(+)
- PurN, Folate-dependent phosphoribosylglycinamide formyltransferase (COG0299; EC 2.1.2.2): J8J02_RS00035 (WP_022659079.1, 224 aa)
  N(1)-(5-phospho-beta-D-ribosyl)glycinamide + (6R)-10-formyltetrahydrofolate = N(2)-formyl-N(1)-(5-phospho-beta-D-ribosyl)glycinamide + (6S)-5,6,7,8-tetrahydrofolate + H(+)
- PurL1, Phosphoribosylformylglycinamidine (FGAM) synthase, synthetase domain (COG0046; EC 6.3.5.3): J8J02_RS13045 (WP_022659806.1, 999 aa)
  N(2)-formyl-N(1)-(5-phospho-beta-D-ribosyl)glycinamide + L-glutamine + ATP + H2O = 2-formamido-N(1)-(5-O-phospho-beta-D-ribosyl)acetamidine + L-glutamate + ADP + phosphate + H(+)
- PurL2, Phosphoribosylformylglycinamidine (FGAM) synthase, glutamine amidotransferase domain (COG0047; EC 6.3.5.3): J8J02_RS07325 (WP_022657420.1, 269 aa)
  N(2)-formyl-N(1)-(5-phospho-beta-D-ribosyl)glycinamide + L-glutamine + ATP + H2O = 2-formamido-N(1)-(5-O-phospho-beta-D-ribosyl)acetamidine + L-glutamate + ADP + phosphate + H(+)
- PurS, Phosphoribosylformylglycinamidine (FGAM) synthase, PurS subunit (COG1828; EC 6.3.5.3): J8J02_RS13045 (WP_022659806.1, 999 aa)
  N(2)-formyl-N(1)-(5-phospho-beta-D-ribosyl)glycinamide + L-glutamine + ATP + H2O = 2-formamido-N(1)-(5-O-phospho-beta-D-ribosyl)acetamidine + L-glutamate + ADP + phosphate + H(+)
- PurM, Phosphoribosylaminoimidazole (AIR) synthetase (COG0150; EC 6.3.3.1): J8J02_RS02620 (WP_209818659.1, 352 aa)
  2-formamido-N(1)-(5-O-phospho-beta-D-ribosyl)acetamidine + ATP = 5-amino-1-(5-phospho-beta-D-ribosyl)imidazole + ADP + phosphate + H(+)
- PurE, Phosphoribosylcarboxyaminoimidazole (NCAIR) mutase (COG0041; EC 5.4.99.18): J8J02_RS14225 (WP_022658908.1, 165 aa)
  5-carboxyamino-1-(5-phospho-D-ribosyl)imidazole + H(+) = 5-amino-1-(5-phospho-D-ribosyl)imidazole-4-carboxylate
- PurC, Phosphoribosylaminoimidazole-succinocarboxamide (SAICAR) synthase (COG0152; EC 6.3.2.6): J8J02_RS09390 (WP_022658567.1, 293 aa)
  5-amino-1-(5-phospho-D-ribosyl)imidazole-4-carboxylate + L-aspartate + ATP = (2S)-2-[5-amino-1-(5-phospho-beta-D-ribosyl)imidazole-4-carboxamido]succinate + ADP + phosphate + 2 H(+)
- PurB, Adenylosuccinate lyase (COG0015; EC 4.3.2.2): J8J02_RS00170 (WP_209818397.1, 438 aa)
  (1) N(6)-(1,2-dicarboxyethyl)-AMP = fumarate + AMP. (2) (2S)-2-[5-amino-1-(5-phospho-beta-D-ribosyl)imidazole-4-carboxamido]succinate = 5-amino-1-(5-phospho-beta-D-ribosyl)imidazole-4-carboxamide + fumarate
- PurH, Phosphoribosylaminoimidazolecarboxamide formyltransferase (AICAR transformylase) (COG0138; EC 2.1.2.3): J8J02_RS03760 (WP_022658052.1, 195 aa), J8J02_RS14000 (WP_022658862.1, 425 aa)
  (6R)-10-formyltetrahydrofolate + 5-amino-1-(5-phospho-beta-D-ribosyl)imidazole-4-carboxamide = 5-formamido-1-(5-phospho-D-ribosyl)imidazole-4-carboxamide + (6S)-5,6,7,8-tetrahydrofolate
- PurA, Adenylosuccinate synthase (COG0104; EC 6.3.4.4): J8J02_RS14010 (WP_209818275.1, 425 aa)
  IMP + L-aspartate + GTP = N(6)-(1,2-dicarboxyethyl)-AMP + GDP + phosphate + 2 H(+)
- GuaB, IMP dehydrogenase/GMP reductase (COG0516; EC 1.1.1.205): J8J02_RS11835 (WP_022659546.1, 485 aa)
  IMP + NAD(+) + H2O = XMP + NADH + H(+)
- GuaA1, GMP synthase, glutamine amidotransferase domain (COG0518; EC 6.3.5.2): J8J02_RS10160 (WP_022658415.1, 232 aa), J8J02_RS11840 (WP_022659545.1, 511 aa)
  XMP + L-glutamine + ATP + H2O = GMP + L-glutamate + AMP + diphosphate + 2 H(+)
- GuaA2, GMP synthase, PP-ATPase domain/subunit (COG0519; EC 6.3.5.2): J8J02_RS11840 (WP_022659545.1, 511 aa)
  XMP + L-glutamine + ATP + H2O = GMP + L-glutamate + AMP + diphosphate + 2 H(+)
Not found in this genome: PurT (COG0027), PurU (COG0788), PurK (COG0026), PurP (COG1759), PurO (COG3363)
